# Cobalamin transport and metabolism - Prauserella marina
KEGG pathway pmad04980
Organism: Prauserella marina (Prokaryotes > Bacteria > Actinomycetota > Prauserella)
Projected from a reference pathway through KEGG orthologs, so not all of it need apply to this organism.
Class: Organismal Systems > Digestive system

Interactions and regulation (reference wiring, genes placed by orthology):
* BAY61_25445 [MMAB] activates Cob(II)alamin by binding.
* Cobamide coenzyme activates BAY61_03625 [MUT]/BAY61_03630 [MUT].
* Cobamide coenzyme binds BAY61_03635 [MMAA]/BAY61_24410 [MMAA]/BAY61_27490 [MMAA].
* BAY61_03635 [MMAA]/BAY61_24410 [MMAA]/BAY61_27490 [MMAA] binds BAY61_03625 [MUT]/BAY61_03630 [MUT].

Genes:
* BAY61_25445: ATP:cob(I)alamin adenosyltransferase [K00798; EC 2.5.1.17]
* BAY61_03635: ATPase/protein kinase [K07588; EC 3.6.5.-]
* BAY61_24410: transporter [K07588; EC 3.6.5.-]
* BAY61_27490: GTPase [K07588; EC 3.6.5.-]
* BAY61_03625: methylmalonyl-CoA mutase [K01847; EC 5.4.99.2]
* BAY61_03630: methylmalonyl-CoA mutase [K01847; EC 5.4.99.2]
* BAY61_12350: methionine synthase [K00548; EC 2.1.1.13]
* BAY61_22780: methionine synthase [K00548; EC 2.1.1.13]
